Tetrahydrofolate interconversion in Cesiribacter andamanensis AMV16

Class: One-carbon metabolism. Proteins placed by automatic annotation (unreviewed entries).

Member: glycine hydroxymethyltransferase (EC 2.1.2.1). Genes: glyA (ADICEAN_00490, M7NAP8)
  (6R)-5,10-methylene-5,6,7,8-tetrahydrofolate + glycine + H2O = (6S)-5,6,7,8-tetrahydrofolate + L-serine [RHEA:15481]
Member: methylenetetrahydrofolate reductase (NADH) (EC 1.5.1.54); methylenetetrahydrofolate reductase [NAD(P)H] (EC 1.5.1.20). Genes: metF (ADICEAN_00193, M7NBM7)
  (6S)-5-methyl-5,6,7,8-tetrahydrofolate + NAD(+) = (6R)-5,10-methylene-5,6,7,8-tetrahydrofolate + NADH + H(+) [RHEA:19821]
Member: methenyltetrahydrofolate cyclohydrolase (EC 3.5.4.9); methylenetetrahydrofolate dehydrogenase (NADP(+)) (EC 1.5.1.5). Genes: folD (ADICEAN_00464, M7NRV8)
  (6R)-5,10-methenyltetrahydrofolate + H2O = (6R)-10-formyltetrahydrofolate + H(+) [RHEA:23700]
  (6R)-5,10-methylene-5,6,7,8-tetrahydrofolate + NADP(+) = (6R)-5,10-methenyltetrahydrofolate + NADPH [RHEA:22812]
